Organism: Marchantia polymorpha
Source: MapMan bin assignment (PLAZA 5.0)

Sensing and signalling (2):
Mapoly0061s0053, Mapoly0122s0054

Heat (5):
Mapoly0105s0016, Mapoly0033s0015, MapolyY_B0005, Mapoly0081s0062, Mapoly0018s0001

Cold (3):
Mapoly0005s0203, Mapoly0094s0006, Mapoly0150s0016

MapMan bin: External stimuli response > temperature
Identifier: 26.4
Parent bin: External stimuli response
Child terms with annotated genes: External stimuli response > temperature > sensing and signalling (2); External stimuli response > temperature > heat response (5); External stimuli response > temperature > cold response (3)
